A KEGG organism pathway
Organism: Pseudomonas plecoglossicida (Prokaryotes > Bacteria > other Gammaproteobacteria > Pseudomonas)
The steps and any description are KEGG's general ones. This genome's genes are matched to them by orthology.

## Reactions
D-Glucose 1-phosphate => dTDP-glucose. dTTP + D-Glucose 1-phosphate <=> Diphosphate + dTDP-glucose (R02328, EC 2.7.7.24). Catalysed by glucose-1-phosphate thymidylyltransferase: RK21_03611.
dTDP-glucose => dTDP-4-oxo-6-deoxy-D-glucose. dTDP-glucose <=> dTDP-4-oxo-6-deoxy-D-glucose + H2O (R06513, EC 4.2.1.46). Catalysed by dTDP-glucose 4,6-dehydratase: RK21_03609.

Name of this pathway: Acarbose and validamycin biosynthesis - Pseudomonas plecoglossicida
KEGG pathway ppj00525
Class: Metabolism > Biosynthesis of other secondary metabolites
